Organism: Lawsonibacter asaccharolyticus OA10, genome GCF_022453915.1 (Clostridia); 15 of 20 orthologous groups of one pathway present.

- PurF, Glutamine phosphoribosylpyrophosphate amidotransferase (COG0034; EC 2.4.2.14): L9O85_RS08515 (WP_301580130.1, 461 aa), L9O85_RS12090 (WP_108980627.1, 474 aa)
  5-phospho-beta-D-ribosylamine + L-glutamate + diphosphate = 5-phospho-alpha-D-ribose 1-diphosphate + L-glutamine + H2O
- PurD, Phosphoribosylamine-glycine ligase (COG0151; EC 6.3.4.13): L9O85_RS12130 (WP_301578739.1, 418 aa)
  5-phospho-beta-D-ribosylamine + glycine + ATP = N(1)-(5-phospho-beta-D-ribosyl)glycinamide + ADP + phosphate + H(+)
- PurN, Folate-dependent phosphoribosylglycinamide formyltransferase (COG0299; EC 2.1.2.2): L9O85_RS12100 (WP_108980626.1, 212 aa)
  N(1)-(5-phospho-beta-D-ribosyl)glycinamide + (6R)-10-formyltetrahydrofolate = N(2)-formyl-N(1)-(5-phospho-beta-D-ribosyl)glycinamide + (6S)-5,6,7,8-tetrahydrofolate + H(+)
- PurL1, Phosphoribosylformylglycinamidine (FGAM) synthase, synthetase domain (COG0046; EC 6.3.5.3): L9O85_RS01395 (WP_301579284.1, 1236 aa)
  N(2)-formyl-N(1)-(5-phospho-beta-D-ribosyl)glycinamide + L-glutamine + ATP + H2O = 2-formamido-N(1)-(5-O-phospho-beta-D-ribosyl)acetamidine + L-glutamate + ADP + phosphate + H(+)
- PurL2, Phosphoribosylformylglycinamidine (FGAM) synthase, glutamine amidotransferase domain (COG0047; EC 6.3.5.3): L9O85_RS01395 (WP_301579284.1, 1236 aa)
  N(2)-formyl-N(1)-(5-phospho-beta-D-ribosyl)glycinamide + L-glutamine + ATP + H2O = 2-formamido-N(1)-(5-O-phospho-beta-D-ribosyl)acetamidine + L-glutamate + ADP + phosphate + H(+)
- PurM, Phosphoribosylaminoimidazole (AIR) synthetase (COG0150; EC 6.3.3.1): L9O85_RS12095 (WP_277102786.1, 347 aa)
  2-formamido-N(1)-(5-O-phospho-beta-D-ribosyl)acetamidine + ATP = 5-amino-1-(5-phospho-beta-D-ribosyl)imidazole + ADP + phosphate + H(+)
- PurE, Phosphoribosylcarboxyaminoimidazole (NCAIR) mutase (COG0041; EC 5.4.99.18): L9O85_RS12080 (WP_108980629.1, 162 aa)
  5-carboxyamino-1-(5-phospho-D-ribosyl)imidazole + H(+) = 5-amino-1-(5-phospho-D-ribosyl)imidazole-4-carboxylate
- PurC, Phosphoribosylaminoimidazole-succinocarboxamide (SAICAR) synthase (COG0152; EC 6.3.2.6): L9O85_RS12085 (WP_108980628.1, 236 aa)
  5-amino-1-(5-phospho-D-ribosyl)imidazole-4-carboxylate + L-aspartate + ATP = (2S)-2-[5-amino-1-(5-phospho-beta-D-ribosyl)imidazole-4-carboxamido]succinate + ADP + phosphate + 2 H(+)
- PurB, Adenylosuccinate lyase (COG0015; EC 4.3.2.2): L9O85_RS07375 (WP_050624811.1, 478 aa)
  (1) N(6)-(1,2-dicarboxyethyl)-AMP = fumarate + AMP. (2) (2S)-2-[5-amino-1-(5-phospho-beta-D-ribosyl)imidazole-4-carboxamido]succinate = 5-amino-1-(5-phospho-beta-D-ribosyl)imidazole-4-carboxamide + fumarate
- PurH, Phosphoribosylaminoimidazolecarboxamide formyltransferase (AICAR transformylase) (COG0138; EC 2.1.2.3): L9O85_RS12120 (WP_276756658.1, 390 aa)
  (6R)-10-formyltetrahydrofolate + 5-amino-1-(5-phospho-beta-D-ribosyl)imidazole-4-carboxamide = 5-formamido-1-(5-phospho-D-ribosyl)imidazole-4-carboxamide + (6S)-5,6,7,8-tetrahydrofolate
- PurO, Archaeal IMP cyclohydrolase (COG3363; EC 3.5.4.10): L9O85_RS12115 (WP_050623558.1, 246 aa)
  IMP + H2O = 5-formamido-1-(5-phospho-D-ribosyl)imidazole-4-carboxamide
- PurA, Adenylosuccinate synthase (COG0104; EC 6.3.4.4): L9O85_RS10325 (WP_050623854.1, 428 aa)
  IMP + L-aspartate + GTP = N(6)-(1,2-dicarboxyethyl)-AMP + GDP + phosphate + 2 H(+)
- GuaB, IMP dehydrogenase/GMP reductase (COG0516; EC 1.1.1.205): L9O85_RS10860 (WP_050623761.1, 491 aa)
  IMP + NAD(+) + H2O = XMP + NADH + H(+)
- GuaA1, GMP synthase, glutamine amidotransferase domain (COG0518; EC 6.3.5.2): L9O85_RS04875 (WP_108979409.1, 429 aa), L9O85_RS08665 (WP_301578407.1, 513 aa)
  XMP + L-glutamine + ATP + H2O = GMP + L-glutamate + AMP + diphosphate + 2 H(+)
- GuaA2, GMP synthase, PP-ATPase domain/subunit (COG0519; EC 6.3.5.2): L9O85_RS04875 (WP_108979409.1, 429 aa), L9O85_RS08665 (WP_301578407.1, 513 aa)
  XMP + L-glutamine + ATP + H2O = GMP + L-glutamate + AMP + diphosphate + 2 H(+)
Not found in this genome: PurT (COG0027), PurU (COG0788), PurS (COG1828), PurK (COG0026), PurP (COG1759)

Pathway or system: Purine biosynthesis.
